Prephenate biosynthesis in Xylophilus ampelinus

Class: Metabolic intermediate biosynthesis. Proteins placed by automatic annotation (unreviewed entries).

Sub-pathway: prephenate from chorismate
Step 1 of 1: chorismate mutase (EC 5.4.99.5); prephenate dehydratase (EC 4.2.1.51). Genes: DFQ15_11262 (A0A318SXS1)
  chorismate = prephenate [RHEA:13897]
  prephenate + H(+) = 3-phenylpyruvate + CO2 + H2O [RHEA:21648]
